One subsystem of EMBL GEMs Spiribacter curvatus UAH SP71, a genome-scale metabolic model of Spiribacter curvatus UAH SP71: 4 reactions and 2 genes.
The model file names no subsystems; reactions are grouped by the subsystem or pathway that their identifiers have in BiGG, VMH, KEGG or MetaCyc, so a group may be only a fragment of its pathway.

1. Nicotinate-mononucleotide adenylyltransferase, EC 6.3.5.1
   ATP + Deamino-NAD+ + L-Glutamine + H2O -> AMP + L-Glutamate + H+ + NAD+ + Diphosphate  (cytosol)
   Genes: WP_023365531.1

2. Nicotinamide ribonucleotide phosphohydrolase, EC 3.1.3.5
   H2O + NMN -> Phosphate + N Ribosylnicotinamide C11H15N2O5  (cytosol)
   Genes: WP_023365527.1

3. Nucleotide phosphatase, EC 2.4.2.1
   H+ + Nicotinate + Alpha-D-Ribose 1-phosphate -> Phosphate + Nicotinate D-ribonucleoside  (cytosol)

4. Nicotinate D-ribonucleotide synthase (ATP), EC 2.7.1.173
   ATP + Nicotinate D-ribonucleoside -> ADP + H+ + Nicotinate D-ribonucleotide  (cytosol)
   Genes: WP_023365527.1

Subsystem: NAD Metabolism